Glycolysis in Rhodoluna lacicola MWH-Ta8

Genome GCF_000699505.1 (Actinomycetota); 10 of 18 orthologous groups present.

- Pgi, Glucose-6-phosphate isomerase (COG0166; EC 5.3.1.9): RHOLA_RS03900 (WP_038502482.1, 531 aa)
- RbsK, 6-phosphofructokinase, ribokinase family (COG0524; EC 2.7.1.11): RHOLA_RS01200 (WP_038501817.1, 329 aa), RHOLA_RS04820 (WP_038502769.1, 318 aa)
- Fba, Fructose bisphosphate aldolase, class II (COG0191; EC 4.1.2.13): RHOLA_RS04895 (WP_038502795.1, 341 aa)
- FbaB, Fructose bisphosphate aldolase, class IA (COG1830; EC 4.1.2.13): RHOLA_RS04815 (WP_038502768.1, 291 aa)
- TpiA, Triosephosphate isomerase (COG0149; EC 5.3.1.1): RHOLA_RS03870 (WP_038502474.1, 260 aa)
- GapA, Glyceraldehyde-3-phosphate dehydrogenase (COG0057; EC 1.2.1.12): RHOLA_RS03860 (WP_038502472.1, 336 aa), RHOLA_RS07430 (WP_227818808.1, 468 aa)
- Pgk, 3-phosphoglycerate kinase (COG0126; EC 2.7.2.3): RHOLA_RS03865 (WP_038502473.1, 402 aa)
- GpmA, Phosphoglycerate mutase, BPG-dependent (COG0588; EC 5.4.2.11): RHOLA_RS01820 (WP_038501973.1, 251 aa)
- Eno, Enolase (COG0148; EC 4.2.1.11): RHOLA_RS05010 (WP_038502831.1, 428 aa)
- PykF, Pyruvate kinase (COG0469; EC 2.7.1.40): RHOLA_RS03795 (WP_038502455.1, 473 aa)
Not found in this genome: Glk (COG0837), Hxk (COG5026), OxdD (COG2140), PfkA (COG0205), Pfk2 (COG4809), Fba1 (COG3588), GpmI (COG0696), ApgM (COG3635)
